A KEGG organism pathway
Organism: Aerococcus urinae (Prokaryotes > Bacteria > Bacilli > Aerococcus)
Projected from a reference pathway through KEGG orthologs, so not all of it need apply to this organism.
Only part of this genome's gene assignments is listed here.

Genes:
- AWM73_05745: hypothetical protein [K00869; EC 2.7.1.36]
- AWM73_04480: hypothetical protein [K04565; EC 1.15.1.1]

The pathway described above: Peroxisome - Aerococcus urinae
KEGG pathway aun04146
Class: Cellular Processes > Transport and catabolism
